# Staphylococcus hominis IVB6247

Carbohydrate-active enzymes of this genome, by CAZy family (locus or protein name [GenBank protein]).
Taxonomy ID: 1290
Lineage: cellular organisms; Bacteria; Bacillati; Bacillota; Bacilli; Caryophanales; Staphylococcaceae; Staphylococcus
Glycoside Hydrolases (GH) in 9 proteins; GlycosylTransferases (GT) in 20 proteins; Carbohydrate Esterases (CE) in 1 proteins; Carbohydrate-Binding Modules (CBM) in 4 proteins

GH1
  MUA53_03370 (LacG) [UXR85570.1]
GH13
  MUA53_06140 [UXR83659.1]
GH32
  MUA53_04080 [UXR85307.1]
GH73
  MUA53_02935 [UXR85098.1]
  MUA53_08205 [UXR84051.1]
  MUA53_04945 [UXR85436.1]
  MUA53_01335 [UXR84796.1]
GHnc
  MUA53_02425 [UXR85003.1]
  MUA53_03825 [UXR85264.1]
GT2
  MUA53_09335 [UXR84267.1]
  MUA53_09580 [UXR84313.1]
  MUA53_09595 [UXR84316.1]
  MUA53_00395 [UXR84624.1]
  MUA53_01805 [UXR85562.1]
GT4
  MUA53_01465 [UXR84821.1]
  MUA53_02685 [UXR85051.1]
  MUA53_09950 [UXR84382.1]
  MUA53_09960 [UXR84383.1]
  MUA53_01855 [UXR84894.1]
  MUA53_06340 (BshA) [UXR83698.1]
  MUA53_01445 [UXR84817.1]
GT26
  MUA53_09615 [UXR84319.1]
GT28
  MUA53_08340 [UXR84076.1]
  MUA53_06505 [UXR83728.1]
GT51
  MUA53_05120 [UXR85470.1]
  MUA53_04445 (SgtB) [UXR85377.1]
  MUA53_06380 [UXR83706.1]
GT119
  MUA53_07900 [UXR83991.1]
  MUA53_03880 [UXR85275.1]
CE9
  MUA53_01015 (NagA) [UXR84736.1]
CBM50
  MUA53_06240 (EbpS) [UXR83678.1]
  MUA53_09095 [UXR84219.1]
CBM50+CBM50
  MUA53_09505 [UXR84298.1]
CBM50+CBM50+CBM50
  MUA53_10660 [UXR84496.1]